Coenzyme metabolism > tetrapyrrol biosynthesis > 5-aminolevulinic acid formation > glutamate-1-semialdehyde-2,1-aminomutase
Pisum sativum, MapMan bin assignment (PLAZA 5.0)

Identifier: 7.12.1.4
Parent bin: Coenzyme metabolism > tetrapyrrol biosynthesis > 5-aminolevulinic acid formation

Genes assigned to this bin (1):
- Psat5g001920
